Iron-sulfur cluster biosynthesis in Yersinia enterocolitica subsp. palearctica Y11

Class: Cofactor biosynthesis. Proteins placed by automatic annotation (unreviewed entries).

Member: cysteine desulfurase (EC 2.8.1.7). Genes: iscS (Y11_42711, A0A0H3P0D7)
  (sulfur carrier)-H + L-cysteine = (sulfur carrier)-SH + L-alanine [RHEA:43892]
Other members. Genes: sufE (Y11_08231, A0A0H3NQM8)
